Epithelial cell signaling in Helicobacter pylori infection - Campylobacter armoricus
KEGG pathway carm05120
Organism: Campylobacter armoricus (Prokaryotes > Bacteria > Campylobacterota > Campylobacter)
The steps and any description are KEGG's general ones. This genome's genes are matched to them by orthology.
Class: Human Diseases > Infectious disease: bacterial

[Interactions and regulation (reference wiring, genes placed by orthology)]
* Ammonia is linked to the complex of ureB + ureA (relation type not given).

[Genes]
* ureB (CARM_0006): urease, alpha subunit [K01428; EC 3.5.1.5]
* CARM_1029: U32 family peptidase [K08303; EC 3.4.-.-]
* ureA (CARM_0005): fusion of urease beta and gamma subunits [K14048; EC 3.5.1.5]
